One subsystem of AGORA2 Klebsiella pneumoniae CHS153, a genome-scale metabolic model of Klebsiella pneumoniae CHS153, version 2.01: 7 reactions and 11 genes.
Reactions are grouped by the subsystem they have in other AGORA2 strains.

1. Sulfate adenyltransferase, EC 2.7.7.4
   ATP + GTP + H2O + sulfate → 5-adenylyl sulfate(2-) + GDP + phosphate + Diphosphate  (cytoplasm)
   Genes: Klebsiella_pneumoniae_CHS153__.RAST.CDS.4295 and Klebsiella_pneumoniae_CHS153__.RAST.CDS.4294

2. sulfite reductase (NADPH2), EC 1.8.2.2
   3 H2O + Hydrogen sulfide + 3 NADP+ ⇌ 5 H+ + 3 NADPH + Sulfite  (cytoplasm)
   Genes: Klebsiella_pneumoniae_CHS153__.RAST.CDS.4300 and Klebsiella_pneumoniae_CHS153__.RAST.CDS.4299

3. Thiosulfate Sulfurtransferase, EC 2.8.1.1
   hydrogen cyanide + thiosulfate(2-) ⇌ H+ + Sulfite + thiocyanate  (cytoplasm)
   Genes: Klebsiella_pneumoniae_CHS153__.RAST.CDS.5047

4. Taurine dioxygenase, EC 1.14.11.17
   2-Oxoglutarate + O2 + Taurine → Aminoacetaldehyde + CO2 + H+ + Sulfite + Succinate  (cytoplasm)
   Genes: Klebsiella_pneumoniae_CHS153__.RAST.CDS.1711

5. FMN-dependent monooxygenase taurine
   Reduced FMN + O2 + Taurine → Aminoacetaldehyde + FMN + H2O + H+ + Sulfite  (cytoplasm)
   Genes: Klebsiella_pneumoniae_CHS153__.RAST.CDS.3044 or Klebsiella_pneumoniae_CHS153__.RAST.CDS.4332 or Klebsiella_pneumoniae_CHS153__.RAST.CDS.908

6. AMP,sulfite:thioredoxin-disulfide oxidoreductase(adenosine-5-phosphosulfate-forming), EC 1.8.4.10
   H2O + Phosphoadenosine phosphosulfate + Reduced thioredoxin → AMP + 2 H+ + phosphate + Sulfite + Oxidized thioredoxin  (cytoplasm)
   Genes: unknown gene and Klebsiella_pneumoniae_CHS153__.RAST.CDS.4298

7. Thioredoxin reductase (EC 1.8.1.9)
   H+ + NADPH + Oxidized thioredoxin ⇌ NADP+ + Reduced thioredoxin  (cytoplasm)
   Genes: Klebsiella_pneumoniae_CHS153__.RAST.CDS.956

Subsystem: Sulfur metabolism